EMBL GEMs Endozoicomonas numazuensis DSM 25634: Citric Acid Cycle
Organism: Endozoicomonas numazuensis DSM 25634
13 reactions and 21 genes.
The model file names no subsystems; reactions are grouped by the subsystem or pathway that their identifiers have in BiGG, VMH, KEGG or MetaCyc, so a group may be only a fragment of its pathway.

1. Oxoglutarate dehydrogenase (dihydrolipoamide S-succinyltransferase) (AKGDb), EC 2.3.1.61
   Coenzyme A + S Succinyldihydrolipoamide => Succinyl-CoA + Dihydrolipoamide  (cytosol)
   Genes: WP_034837127.1

2. Succinyl-CoA synthetase (ADP-forming) (SUCOAS), EC 6.2.1.5
   ATP + Coenzyme A + Succinate <=> ADP + Phosphate + Succinyl-CoA  (cytosol)
   Genes: WP_034837119.1 and WP_034837122.1

3. Fumarate reductase (FRD2)
   Fumarate + Menaquinol 8 => Menaquinone 8 + Succinate  (cytosol)
   Genes: WP_034832379.1 and WP_034834006.1 and WP_051785735.1 and WP_081869631.1

4. Fumarate reductase (FRD3), EC 1.3.99.1
   2-Demethylmenaquinol 8 + Fumarate => 2-Demethylmenaquinone 8 + Succinate  (cytosol)
   Genes: WP_034832379.1 and WP_034834006.1 and WP_051785735.1 and WP_081869631.1

5. Fumarase (FUM), EC 4.2.1.2
   Fumarate + H2O <=> L-Malate  (cytosol)
   Genes: WP_034834081.1 or WP_034843047.1

6. Malate dehydrogenase (MDH), EC 1.1.1.37
   L-Malate + Nicotinamide adenine dinucleotide <=> H+ + Nicotinamide adenine dinucleotide - reduced + Oxaloacetate  (cytosol)
   Genes: WP_034833103.1 or WP_034840917.1

7. Citrate synthase (CS), EC 2.3.3.3
   Acetyl-CoA + H2O + Oxaloacetate => Citrate + Coenzyme A + H+  (cytosol)
   Genes: WP_034837138.1

8. Aconitase (ACONT), EC 4.2.1.3
   Citrate <=> Isocitrate  (cytosol)
   Genes: WP_034842841.1

9. Aconitase (half-reaction B, Isocitrate hydro-lyase) (ACONTb), EC 4.2.1.3
   Cis-Aconitate + H2O <=> Isocitrate  (cytosol)
   Genes: WP_034842841.1

10. Isocitrate dehydrogenase (NADP) (ICDHyr), EC 1.1.1.42
   Isocitrate + Nicotinamide adenine dinucleotide phosphate <=> 2-Oxoglutarate + CO2 + Nicotinamide adenine dinucleotide phosphate - reduced  (cytosol)
   Genes: WP_034842756.1

11. 2-Oxogluterate dehydrogenase (AKGDH), EC 2.3.1.61
   2-Oxoglutarate + Coenzyme A + Nicotinamide adenine dinucleotide => CO2 + Nicotinamide adenine dinucleotide - reduced + Succinyl-CoA  (cytosol)
   Genes: WP_034837124.1 and WP_034837127.1 and WP_034838274.1

12. Aconitase (half-reaction A, Citrate hydro-lyase) (ACONTa), EC 4.2.1.3
   Citrate <=> Cis-Aconitate + H2O  (cytosol)
   Genes: WP_034842841.1

13. Succinate dehydrogenase (SUCD1), EC 1.3.5.1
   Flavin adenine dinucleotide reduced + Fumarate => Flavin adenine dinucleotide oxidized + Succinate  (cytosol)
   Genes: WP_051785865.1 or (WP_034837129.1 and WP_034837131.1 and WP_034837133.1 and WP_034837135.1)

Genes: WP_034842841.1, WP_034837127.1, WP_034837124.1, WP_034838274.1, WP_034837138.1, WP_034832379.1, WP_034834006.1, WP_051785735.1, WP_081869631.1, WP_034834081.1, WP_034843047.1, WP_034842756.1, WP_034833103.1, WP_034840917.1, WP_051785865.1, WP_034837129.1, WP_034837131.1, WP_034837133.1, WP_034837135.1, WP_034837119.1, WP_034837122.1